D-alanine biosynthesis in Kosmotoga arenicorallina S304

Class: Amino-acid biosynthesis. Proteins placed by automatic annotation (unreviewed entries).

Sub-pathway: D-alanine from L-alanine
Step 1 of 1: alanine racemase (EC 5.1.1.1). Genes: AT15_06815 (A0A176K2G1)
  L-alanine = D-alanine [RHEA:20249]
